A KEGG organism pathway
Organism: Vulcanisaeta moutnovskia (Prokaryotes > Archaea > Thermoproteota > Vulcanisaeta)
The steps and any description are KEGG's general ones. This genome's genes are matched to them by orthology.

Reaction sequence 1 (genes listed for only part of it):
(1) Pyruvate => (R)-2-Methylmalate. Reaction R07399. No gene is listed for this step.
(2) (R)-2-Methylmalate <=> 2-Methylmaleate. (R)-2-Methylmalate <=> 2-Methylmaleate + H2O (R03896, EC 4.2.1.35). Catalysed by 3-isopropylmalate/(R)-2-methylmalate dehydratase large subunit: VMUT_1524; 3-isopropylmalate/(R)-2-methylmalate dehydratase small subunit: VMUT_1526.
(3) 2-Methylmaleate <=> D-erythro-3-Methylmalate. 2-Methylmaleate + H2O <=> D-erythro-3-Methylmalate (R03898, EC 4.2.1.35). Catalysed by 3-isopropylmalate/(R)-2-methylmalate dehydratase large subunit: VMUT_1524; 3-isopropylmalate/(R)-2-methylmalate dehydratase small subunit: VMUT_1526.
(4) D-erythro-3-Methylmalate <=> 2-Oxobutanoate. 2-Oxobutanoate + CO2 + NADH + H+ <=> D-erythro-3-Methylmalate + NAD+ (R00994, EC 1.1.1.85). Catalysed by 3-isopropylmalate dehydrogenase: VMUT_0537, VMUT_1518.

Further reactions:
* Pyruvate => (S)-2-Acetolactate. (S)-2-Acetolactate + CO2 <=> 2 Pyruvate (R00226, EC 2.2.1.6). Catalysed by acetolactate synthase I/II/III large subunit: VMUT_1372, VMUT_1521; acetolactate synthase II small subunit: VMUT_1522.
* Itaconate <=> Itaconyl-CoA. ATP + Itaconate + CoA <=> ADP + Orthophosphate + Itaconyl-CoA (R02404, EC 6.2.1.5). Catalysed by succinyl-CoA synthetase alpha subunit: VMUT_1961; succinyl-CoA synthetase beta subunit: VMUT_1962.

Name of this pathway: C5-Branched dibasic acid metabolism - Vulcanisaeta moutnovskia
KEGG pathway vmo00660
Class: Metabolism > Carbohydrate metabolism
